Cell cycle organisation > mitosis and meiosis > meiotic recombination > meiotic initiation > chromosome axis protein (ASY4)
Miscanthus sinensis, MapMan bin assignment (PLAZA 5.0)

Identifier: 13.3.5.1.6
Parent bin: Cell cycle organisation > mitosis and meiosis > meiotic recombination > meiotic initiation

Genes assigned to this bin (4):
Misin01G012200, MisinT151200, MisinT293500, Misin04G096800
